MapMan bin: RNA processing > RNA surveillance > exosome complex > associated co-factor activities > RNA degradation surveillance factor (SOP1)
Species: Malus domestica
Database: MapMan bin assignment (PLAZA 5.0)
Identifier: 16.4.1.2.4
Parent bin: RNA processing > RNA surveillance > exosome complex > associated co-factor activities

Genes assigned to this bin (2):
- MD08G1160000
- MD15G1133400
